Organism: Zoysia japonica ssp. nagirizaki
Source: MapMan bin assignment (PLAZA 5.0)

Genes assigned to this bin (7):
Zjn_sc00088.1.g00020.1.am.mkhc, Zjn_sc00017.1.g02440.1.am.mk, Zjn_sc00002.1.g13150.1.am.mkhc, Zjn_sc00003.1.g11060.1.sm.mkhc, Zjn_sc00105.1.g00020.1.sm.mkhc, Zjn_sc00020.1.g00250.1.am.mk, Zjn_sc00100.1.g00510.1.am.mk

MapMan bin: Solute transport > carrier-mediated transport > MFS superfamily > sugar transporter (SUT/SUC)
Identifier: 24.2.2.4
Parent bin: Solute transport > carrier-mediated transport > MFS superfamily
